A KEGG organism pathway
Organism: Vibrio breoganii (Prokaryotes > Bacteria > other Gammaproteobacteria > Vibrio)
Derived from the reference map by orthology, which does not show that the pathway is active here.

## Reaction sequence 1
1) D-Galactose <=> alpha-D-Galactose (R10619, EC 5.1.3.3). Catalysed by aldose 1-epimerase: A6E01_02985, A6E01_17875.
2) alpha-D-Galactose => alpha-D-Galactose 1-phosphate. ATP + alpha-D-Galactose <=> ADP + alpha-D-Galactose 1-phosphate (R01092, EC 2.7.1.6). Catalysed by galactokinase: A6E01_03590.
3) alpha-D-Galactose 1-phosphate + UDP-glucose <=> UDP-alpha-D-galactose + D-Glucose 1-phosphate. UDP-glucose + alpha-D-Galactose 1-phosphate <=> D-Glucose 1-phosphate + UDP-alpha-D-galactose (R00955, EC 2.7.7.12). Catalysed by UDPglucose--hexose-1-phosphate uridylyltransferase: A6E01_03585.
4) UDP-alpha-D-galactose <=> UDP-glucose. UDP-glucose <=> UDP-alpha-D-galactose (R00291, EC 5.1.3.2). Catalysed by UDP-glucose 4-epimerase: A6E01_03580, A6E01_16225.

## Further reactions
* D-Tagatose 6-phosphate <=> D-Tagatose 1,6-bisphosphate. D-Tagatose 6-phosphate + ATP <=> D-Tagatose 1,6-bisphosphate + ADP (R03236, EC 2.7.1.11). Catalysed by 6-phosphofructokinase 1: A6E01_12125.
* D-Tagatose 1,6-bisphosphate <=> Glycerone phosphate + D-Glyceraldehyde 3-phosphate (R01069, EC 4.1.2.40). Catalysed by tagatose 1,6-diphosphate aldolase GatY/KbaY: A6E01_19975.
* D-Tagatose 6-phosphate <=> D-Tagatose 1,6-bisphosphate. CTP + D-Tagatose 6-phosphate <=> CDP + D-Tagatose 1,6-bisphosphate (R03237, EC 2.7.1.11). Catalysed by 6-phosphofructokinase 1: A6E01_12125.
* D-Tagatose 6-phosphate <=> D-Tagatose 1,6-bisphosphate. UTP + D-Tagatose 6-phosphate <=> UDP + D-Tagatose 1,6-bisphosphate (R03238, EC 2.7.1.11). Catalysed by 6-phosphofructokinase 1: A6E01_12125.
* D-Tagatose 6-phosphate <=> D-Tagatose 1,6-bisphosphate. ITP + D-Tagatose 6-phosphate <=> IDP + D-Tagatose 1,6-bisphosphate (R03239, EC 2.7.1.11). Catalysed by 6-phosphofructokinase 1: A6E01_12125.
* Lactose => alpha-D-Glucose + D-Galactose. Lactose + H2O <=> alpha-D-Glucose + D-Galactose (R01678, EC 3.2.1.23). Catalysed by beta-galactosidase: lacZ (A6E01_02960).
* Galactan => D-Galactose. Galactan + H2O <=> D-Galactose + Galactan (R01105, EC 3.2.1.23). Catalysed by beta-galactosidase: lacZ.
* alpha-D-Galactosyl-(1->3)-1D-myo-inositol <=> D-Galactose + myo-Inositol. alpha-D-Galactosyl-(1->3)-1D-myo-inositol + H2O <=> myo-Inositol + D-Galactose (R01194, EC 3.2.1.22). Catalysed by alpha-galactosidase: A6E01_02970, A6E01_03605.
* Raffinose => Sucrose. Raffinose + H2O <=> D-Galactose + Sucrose (R01103, EC 3.2.1.22). Catalysed by alpha-galactosidase: A6E01_02970, A6E01_03605.
* Sucrose => D-Glucose + D-Fructose. Sucrose + H2O <=> D-Fructose + D-Glucose (R00801, EC 3.2.1.20, 3.2.1.26). Catalysed by alpha-glucosidase: A6E01_03800; beta-fructofuranosidase: A6E01_15705.
* Raffinose => Melibiose. Raffinose + H2O <=> Melibiose + D-Fructose (R02410, EC 3.2.1.26). Catalysed by beta-fructofuranosidase: A6E01_15705.
* Melibiose => D-Galactose + D-Glucose. Melibiose + H2O <=> D-Galactose + D-Glucose (R01101, EC 3.2.1.22). Catalysed by alpha-galactosidase: A6E01_02970, A6E01_03605.
* Stachyose => D-Galactose + Raffinose. Stachyose + H2O <=> Raffinose + D-Galactose (R03634, EC 3.2.1.22). Catalysed by alpha-galactosidase: A6E01_02970, A6E01_03605.
* Stachyose => D-Gal alpha 1->6D-Gal alpha 1->6D-Glucose. Stachyose + H2O <=> D-Gal alpha 1->6D-Gal alpha 1->6D-Glucose + D-Fructose (R03635, EC 3.2.1.26). Catalysed by beta-fructofuranosidase: A6E01_15705.
* D-Gal alpha 1->6D-Gal alpha 1->6D-Glucose => Melibiose + D-Galactose. D-Gal alpha 1->6D-Gal alpha 1->6D-Glucose + H2O <=> D-Galactose + Melibiose (R05549, EC 3.2.1.22). Catalysed by alpha-galactosidase: A6E01_02970, A6E01_03605.
* D-Glucose 1-phosphate <=> UDP-glucose. UTP + D-Glucose 1-phosphate <=> Diphosphate + UDP-glucose (R00289, EC 2.7.7.9). Catalysed by UTP--glucose-1-phosphate uridylyltransferase: A6E01_11625, A6E01_17485.
* D-Glucose 1-phosphate <=> alpha-D-Glucose 6-phosphate (R00959, EC 5.4.2.2). Catalysed by phosphoglucomutase: A6E01_09285.
* 3-beta-D-Galactosyl-sn-glycerol <=> Glycerol + D-Galactose. 3-beta-D-Galactosyl-sn-glycerol + H2O <=> D-Galactose + Glycerol (R01104, EC 3.2.1.22). Catalysed by alpha-galactosidase: A6E01_02970, A6E01_03605.
* Epimelibiose <=> D-Mannose + D-Galactose. Epimelibiose + H2O <=> D-Mannose + D-Galactose (R01329, EC 3.2.1.22). Catalysed by alpha-galactosidase: A6E01_02970, A6E01_03605.
* Melibiitol <=> D-Sorbitol + D-Galactose. Melibiitol + H2O <=> D-Sorbitol + D-Galactose (R02926, EC 3.2.1.22). Catalysed by alpha-galactosidase: A6E01_02970, A6E01_03605.

The pathway described above: Galactose metabolism - Vibrio breoganii
KEGG pathway vbr00052
Class: Metabolism > Carbohydrate metabolism

## Modules complete in this genome
* Galactose degradation, Leloir pathway, galactose => alpha-D-glucose-1P (M00632)
* UDP-Gal biosynthesis, Gal => UDP-Gal (M00554)
